Lipid metabolism > fatty acid biosynthesis > fatty acid desaturation > electron supply > NADH:cytochrome-b5 reductase (CBR1)
Elaeis guineensis, MapMan bin assignment (PLAZA 5.0)

Identifier: 5.1.7.1.1
Parent bin: Lipid metabolism > fatty acid biosynthesis > fatty acid desaturation > electron supply

Genes assigned to this bin (3):
- p5.00_sc00015_p0111
- p5.00_sc00144_p0009
- p5.00_sc00897_p0001
